Riboflavin biosynthesis in Flavobacterium profundi

Class: Cofactor biosynthesis. Proteins placed by automatic annotation (unreviewed entries).

Sub-pathway: 2-hydroxy-3-oxobutyl phosphate from D-ribulose 5-phosphate
Step 1 of 1: 3,4-dihydroxy-2-butanone-4-phosphate synthase (EC 4.1.99.12). Genes: ribB (GOQ30_13885, A0A6I4ITP8)
  D-ribulose 5-phosphate = (2S)-2-hydroxy-3-oxobutyl phosphate + formate + H(+) [RHEA:18457]

Sub-pathway: 5-amino-6-(D-ribitylamino)uracil from GTP
Step 2 of 4: diaminohydroxyphosphoribosylaminopyrimidine deaminase (EC 3.5.4.26); 5-amino-6-(5-phosphoribosylamino)uracil reductase (EC 1.1.1.193). Genes: ribD (GOQ30_14530, A0A6I4IU20)
  2,5-diamino-6-hydroxy-4-(5-phosphoribosylamino)-pyrimidine + H2O + H(+) = 5-amino-6-(5-phospho-D-ribosylamino)uracil + NH4(+) [RHEA:21868]
  5-amino-6-(5-phospho-D-ribitylamino)uracil + NADP(+) = 5-amino-6-(5-phospho-D-ribosylamino)uracil + NADPH + H(+) [RHEA:17845]

Sub-pathway: riboflavin from 2-hydroxy-3-oxobutyl phosphate and 5-amino-6-(D-ribitylamino)uracil
Step 1 of 2: 6,7-dimethyl-8-ribityllumazine synthase (EC 2.5.1.78). Genes: ribH (GOQ30_08630, A0A6I4IHM8)
  (2S)-2-hydroxy-3-oxobutyl phosphate + 5-amino-6-(D-ribitylamino)uracil = 6,7-dimethyl-8-(1-D-ribityl)lumazine + phosphate + 2 H2O + H(+) [RHEA:26152]
